Glycerolipid metabolism in Oceanodroma tethys

Class: Lipid metabolism. Proteins placed by automatic annotation (unreviewed entries).

Member: diacylglycerol kinase (ATP) (EC 2.7.1.107). Genes: Dgkq (HYDTET_R04301, A0A7K9MRU0), Dgkd_1 (HYDTET_R00563, A0A7K9MUB4)
  a 1,2-diacyl-sn-glycerol + ATP = a 1,2-diacyl-sn-glycero-3-phosphate + ADP + H(+) [RHEA:10272]
  1,2-di-(9Z-octadecenoyl)-sn-glycerol + ATP = 1,2-di-(9Z-octadecenoyl)-sn-glycero-3-phosphate + ADP + H(+) [RHEA:40327]
Member: diacylglycerol kinase (ATP) (EC 2.7.1.107). Genes: Dgkd_0 (HYDTET_R10498, A0A7K9LUT3)
  1,2-di-(9Z-octadecenoyl)-sn-glycerol + ATP = 1,2-di-(9Z-octadecenoyl)-sn-glycero-3-phosphate + ADP + H(+) [RHEA:40327]
  a 1,2-diacyl-sn-glycerol + ATP = a 1,2-diacyl-sn-glycero-3-phosphate + ADP + H(+) [RHEA:10272]
Member: diacylglycerol kinase (ATP) (EC 2.7.1.107). Genes: Dgki (HYDTET_R03276, A0A7K9M104)
  1,2-di-(9Z-octadecenoyl)-sn-glycerol + ATP = 1,2-di-(9Z-octadecenoyl)-sn-glycero-3-phosphate + ADP + H(+) [RHEA:40327]
  a 1,2-diacyl-sn-glycerol + ATP = a 1,2-diacyl-sn-glycero-3-phosphate + ADP + H(+) [RHEA:10272]
  1-octadecanoyl-2-(5Z,8Z,11Z,14Z-eicosatetraenoyl)-sn-glycerol + ATP = 1-octadecanoyl-2-(5Z,8Z,11Z,14Z-eicosatetraenoyl)-sn-glycero-3-phosphate + ADP + H(+) [RHEA:40323]
Member: diacylglycerol kinase (ATP) (EC 2.7.1.107). Genes: Dgkg (HYDTET_R05693, A0A7K9LXU1), Dgkb (HYDTET_R14739, A0A7K9MIF2)
  1,2-di-(9Z-octadecenoyl)-sn-glycerol + ATP = 1,2-di-(9Z-octadecenoyl)-sn-glycero-3-phosphate + ADP + H(+) [RHEA:40327]
  a 1,2-diacyl-sn-glycerol + ATP = a 1,2-diacyl-sn-glycero-3-phosphate + ADP + H(+) [RHEA:10272]
  1-octadecanoyl-2-(5Z,8Z,11Z,14Z-eicosatetraenoyl)-sn-glycerol + ATP = 1-octadecanoyl-2-(5Z,8Z,11Z,14Z-eicosatetraenoyl)-sn-glycero-3-phosphate + ADP + H(+) [RHEA:40323]
  1,2-didecanoyl-sn-glycerol + ATP = 1,2-didecanoyl-sn-glycero-3-phosphate + ADP + H(+) [RHEA:43428]
Member: diacylglycerol kinase (ATP) (EC 2.7.1.107); alkylglycerol kinase (EC 2.7.1.93). Genes: Dgkz (HYDTET_R11911, A0A7K9M2J8)
  1,2-di-(9Z-octadecenoyl)-sn-glycerol + ATP = 1,2-di-(9Z-octadecenoyl)-sn-glycero-3-phosphate + ADP + H(+) [RHEA:40327]
  a 1,2-diacyl-sn-glycerol + ATP = a 1,2-diacyl-sn-glycero-3-phosphate + ADP + H(+) [RHEA:10272]
  1-octadecanoyl-2-(5Z,8Z,11Z,14Z-eicosatetraenoyl)-sn-glycerol + ATP = 1-octadecanoyl-2-(5Z,8Z,11Z,14Z-eicosatetraenoyl)-sn-glycero-3-phosphate + ADP + H(+) [RHEA:40323]
  1,2-didecanoyl-sn-glycerol + ATP = 1,2-didecanoyl-sn-glycero-3-phosphate + ADP + H(+) [RHEA:43428]
  1-O-alkyl-2-acyl-sn-glycerol + ATP = 1-O-alkyl-2-acyl-sn-glycero-3-phosphate + ADP + H(+) [RHEA:44072]
  a 1-O-alkyl-sn-glycerol + ATP = a 1-O-alkyl-sn-glycero-3-phosphate + ADP + H(+) [RHEA:16937]
  1-O-hexadecyl-2-acetyl-sn-glycerol + ATP = 1-O-hexadecyl-2-acetyl-sn-glycero-3-phosphate + ADP + H(+) [RHEA:41676]
  1-O-hexadecyl-sn-glycerol + ATP = 1-O-hexadecyl-sn-glycero-3-phosphate + ADP + H(+) [RHEA:41672]
  1-O-hexadecyl-2-(5Z,8Z,11Z,14Z-eicosatetraenoyl)-sn-glycerol + ATP = 1-O-hexadecyl-2-(5Z,8Z,11Z,14Z-eicosatetraenoyl)-sn-glycero-3-phosphate + ADP + H(+) [RHEA:40403]
  1-hexadecanoyl-2-(9Z-octadecenoyl)-sn-glycerol + ATP = 1-hexadecanoyl-2-(9Z-octadecenoyl)-sn-glycero-3-phosphate + ADP + H(+) [RHEA:43416]
  1-O-hexadecyl-2-(9Z-octadecenoyl)-sn-glycerol + ATP = 1-O-hexadecyl-2-(9Z-octadecenoyl)-sn-glycero-3-phosphate + ADP + H(+) [RHEA:40407]
  1-hexadecanoyl-2-(5Z,8Z,11Z,14Z-eicosatetraenoyl)-sn-glycerol + ATP = 1-hexadecanoyl-2-(5Z,8Z,11Z,14Z-eicosatetraenoyl)-sn-glycero-3-phosphate + ADP + H(+) [RHEA:40335]
  1,2-di-(5Z,8Z,11Z,14Z)-eicosatetraenoyl-sn-glycerol + ATP = 1,2-di-(5Z,8Z,11Z,14Z)-eicosatetraenoyl-sn-glycero-3-phosphate + ADP + H(+) [RHEA:40351]
  1-eicosanoyl-2-(5Z,8Z,11Z,14Z)-eicosatetraenoyl-sn-glycerol + ATP = 1-eicosanoyl-2-(5Z,8Z,11Z,14Z)-eicosatetraenoyl-sn-glycero-3-phosphate + ADP + H(+) [RHEA:40331]
  1-octadecanoyl-2-(9Z-octadecenoyl)-sn-glycerol + ATP = 1-octadecanoyl-2-(9Z-octadecenoyl)-sn-glycero-3-phosphate + ADP + H(+) [RHEA:43424]
  1-(9Z-octadecenoyl)-2-hexadecanoyl-sn-glycerol + ATP = 1-(9Z)-octadecenoyl-2-hexadecanoyl-sn-glycero-3-phosphate + ADP + H(+) [RHEA:43420]
  1,2-ditetradecanoyl-sn-glycerol + ATP = 1,2-ditetradecanoyl-sn-glycero-3-phosphate + ADP + H(+) [RHEA:43444]
  1-octadecanoyl-2-(4Z,7Z,10Z,13Z,16Z,19Z-docosahexaenoyl)-sn-glycerol + ATP = 1-octadecanoyl-2-(4Z,7Z,10Z,13Z,16Z,19Z-docosahexaenoyl)-sn-glycero-3-phosphate + ADP + H(+) [RHEA:40359]
Member: diacylglycerol kinase (ATP) (EC 2.7.1.107). Genes: Dgke (HYDTET_R07962, A0A7K9M0T3)
  1,2-di-(9Z-octadecenoyl)-sn-glycerol + ATP = 1,2-di-(9Z-octadecenoyl)-sn-glycero-3-phosphate + ADP + H(+) [RHEA:40327]
  a 1,2-diacyl-sn-glycerol + ATP = a 1,2-diacyl-sn-glycero-3-phosphate + ADP + H(+) [RHEA:10272]
  1-octadecanoyl-2-(9Z,12Z)-octadecadienoyl-sn-glycerol + ATP = 1-octadecanoyl-2-(9Z,12Z-octadecadienoyl)-sn-glycero-3-phosphate + ADP + H(+) [RHEA:40339]
  1-hexadecanoyl-2-(5Z,8Z,11Z,14Z-eicosatetraenoyl)-sn-glycerol + ATP = 1-hexadecanoyl-2-(5Z,8Z,11Z,14Z-eicosatetraenoyl)-sn-glycero-3-phosphate + ADP + H(+) [RHEA:40335]
  1-eicosanoyl-2-(5Z,8Z,11Z,14Z)-eicosatetraenoyl-sn-glycerol + ATP = 1-eicosanoyl-2-(5Z,8Z,11Z,14Z)-eicosatetraenoyl-sn-glycero-3-phosphate + ADP + H(+) [RHEA:40331]
  1,2-di-(5Z,8Z,11Z,14Z)-eicosatetraenoyl-sn-glycerol + ATP = 1,2-di-(5Z,8Z,11Z,14Z)-eicosatetraenoyl-sn-glycero-3-phosphate + ADP + H(+) [RHEA:40351]
  1,2-di-(9Z,12Z-octadecadienoyl)-sn-glycerol + ATP = 1,2-di-(9Z,12Z-octadecadienoyl)-sn-glycero-3-phosphate + ADP + H(+) [RHEA:40355]
Member: diacylglycerol kinase (ATP) (EC 2.7.1.107); acylglycerol kinase (EC 2.7.1.94); ceramide kinase (EC 2.7.1.138). Genes: Agk (HYDTET_R02418, A0A7K9LUY5)
  1,2-di-(9Z-octadecenoyl)-sn-glycerol + ATP = 1,2-di-(9Z-octadecenoyl)-sn-glycero-3-phosphate + ADP + H(+) [RHEA:40327]
  a 1,2-diacyl-sn-glycerol + ATP = a 1,2-diacyl-sn-glycero-3-phosphate + ADP + H(+) [RHEA:10272]
  1-(9Z-octadecenoyl)-sn-glycerol + ATP = 1-(9Z-octadecenoyl)-sn-glycero-3-phosphate + ADP + H(+) [RHEA:41079]
  a monoacylglycerol + ATP = a monoacyl-sn-glycero-3-phosphate + ADP + H(+) [RHEA:19293]
  1-hexadecanoyl-sn-glycerol + ATP = 1-hexadecanoyl-sn-glycero-3-phosphate + ADP + H(+) [RHEA:43308]
  N-(hexanoyl)sphing-4-enine + ATP = N-hexanoylsphing-4-enine 1-phosphate + ADP + H(+) [RHEA:43312]
  2-(5Z,8Z,11Z,14Z-eicosatetraenoyl)-glycerol + ATP = 2-(5Z,8Z,11Z,14Z-eicosatetraenoyl)-sn-glycero-3-phosphate + ADP + H(+) [RHEA:43316]
  a 2-acylglycerol + ATP = a 2-acyl-sn-glycerol 3-phosphate + ADP + H(+) [RHEA:39847]
  an N-acylsphing-4-enine + ATP = an N-acylsphing-4-enine 1-phosphate + ADP + H(+) [RHEA:17929]
  a 1-acyl-sn-glycerol + ATP = a 1-acyl-sn-glycero-3-phosphate + ADP + H(+) [RHEA:33747]
  1-(5Z,8Z,11Z,14Z-eicosatetraenoyl)-sn-glycerol + ATP = 1-(5Z,8Z,11Z,14Z-eicosatetraenoyl)-sn-glycero-3-phosphate + ADP + H(+) [RHEA:43328]
